EMBL GEMs Nitrosomonas cryotolerans ATCC 49181: Glycine, serine, alanine, and threonine metabolism
Organism: Nitrosomonas cryotolerans ATCC 49181
4 reactions and 3 genes.
The model file names no subsystems; reactions are grouped by the subsystem or pathway that their identifiers have in BiGG, VMH, KEGG or MetaCyc, so a group may be only a fragment of its pathway.

- L-2-Amino-3-oxobutanoate + CoA -> Acetyl-CoA + Glycine in the cytosol. Glycine C acetyltransferase  irreversible (EC 2.3.1.37), encoded by WP_028460808.1.
- L-Homoserine + NAD+ <-> L-Aspartate 4-semialdehyde + H+ + NADH in the cytosol. HSDx (EC 1.1.1.3), encoded by WP_028460744.1.
- L-Allo-threonine -> Acetaldehyde + Glycine in the cytosol. L-allo-Threonine Aldolase (EC 4.1.2.5), encoded by WP_028461240.1.
- L-Threonine -> Acetaldehyde + Glycine in the cytosol. Threonine aldolase (EC 4.1.2.5), encoded by WP_028461240.1.

Genes: WP_028460808.1, WP_028460744.1, WP_028461240.1